Phosphatidylethanolamine biosynthesis in Pseudonocardia autotrophica

Class: Phospholipid metabolism. Proteins placed by automatic annotation (unreviewed entries).

Sub-pathway: phosphatidylethanolamine from CDP-diacylglycerol
Step 2 of 2: phosphatidylserine decarboxylase (EC 4.1.1.65). Genes: psd (BG845_00119, A0A1Y2NA02)
  a 1,2-diacyl-sn-glycero-3-phospho-L-serine + H(+) = a 1,2-diacyl-sn-glycero-3-phosphoethanolamine + CO2 [RHEA:20828]
